A KEGG organism pathway
Organism: Croceibacter atlanticus (Prokaryotes > Bacteria > Bacteroidota > Croceibacter)
Projected from a reference pathway through KEGG orthologs, so not all of it need apply to this organism.

[Reaction sequence 1]
Step 1: Chorismate => Anthranilate. Chorismate + Ammonia <=> Anthranilate + Pyruvate + H2O (R00985, EC 4.1.3.27). Catalysed by anthranilate synthase component I: CA2559_06405; anthranilate synthase component II: CA2559_06400. Alternatively: Chorismate + L-Glutamine <=> Anthranilate + Pyruvate + L-Glutamate (R00986, EC 4.1.3.27). Catalysed by anthranilate synthase component I: CA2559_06405; anthranilate synthase component II: CA2559_06400.
Step 2: Anthranilate <=> N-(5-Phospho-D-ribosyl)anthranilate. N-(5-Phospho-D-ribosyl)anthranilate + Diphosphate <=> Anthranilate + 5-Phospho-alpha-D-ribose 1-diphosphate (R01073, EC 2.4.2.18). Catalysed by anthranilate phosphoribosyltransferase: CA2559_06395.
Step 3: N-(5-Phospho-D-ribosyl)anthranilate <=> 1-(2-Carboxyphenylamino)-1-deoxy-D-ribulose 5-phosphate (R03509, EC 5.3.1.24). Catalysed by phosphoribosylanthranilate isomerase: CA2559_06385.
Step 4: 1-(2-Carboxyphenylamino)-1-deoxy-D-ribulose 5-phosphate <=> Indoleglycerol phosphate. 1-(2-Carboxyphenylamino)-1-deoxy-D-ribulose 5-phosphate <=> Indoleglycerol phosphate + CO2 + H2O (R03508, EC 4.1.1.48). Catalysed by indole-3-glycerol phosphate synthase: CA2559_06390.
Step 5: Indoleglycerol phosphate <=> L-Tryptophan. L-Serine + Indoleglycerol phosphate <=> L-Tryptophan + D-Glyceraldehyde 3-phosphate + H2O (R02722, EC 4.2.1.20). Catalysed by tryptophan synthase alpha chain: CA2559_08026; tryptophan synthase beta chain: CA2559_06380.

[Reaction sequence 2 (genes listed for only part of it)]
Step 1: Phosphoenolpyruvate + D-Erythrose 4-phosphate => 2-Dehydro-3-deoxy-D-arabino-heptonate 7-phosphate. Reaction R01826. No gene is listed for this step.
Step 2: 2-Dehydro-3-deoxy-D-arabino-heptonate 7-phosphate => 3-Dehydroquinate. 2-Dehydro-3-deoxy-D-arabino-heptonate 7-phosphate <=> 3-Dehydroquinate + Orthophosphate (R03083, EC 4.2.3.4). Catalysed by 3-dehydroquinate synthase: CA2559_10553.
Step 3: 3-Dehydroquinate <=> 3-Dehydroshikimate. 3-Dehydroquinate <=> 3-Dehydroshikimate + H2O (R03084, EC 4.2.1.10). Catalysed by 3-dehydroquinate dehydratase II: CA2559_11973.
Step 4: 3-Dehydroshikimate <=> Shikimate. Reaction R02413. No gene is listed for this step.
Step 5: Shikimate => Shikimate 3-phosphate. ATP + Shikimate <=> ADP + Shikimate 3-phosphate (R02412, EC 2.7.1.71). Catalysed by shikimate kinase: CA2559_00900.
Step 6: Shikimate 3-phosphate <=> 5-O-(1-Carboxyvinyl)-3-phosphoshikimate. Phosphoenolpyruvate + Shikimate 3-phosphate <=> Orthophosphate + 5-O-(1-Carboxyvinyl)-3-phosphoshikimate (R03460, EC 2.5.1.19). Catalysed by 3-phosphoshikimate 1-carboxyvinyltransferase: CA2559_07746.
Step 7: 5-O-(1-Carboxyvinyl)-3-phosphoshikimate => Chorismate. 5-O-(1-Carboxyvinyl)-3-phosphoshikimate <=> Chorismate + Orthophosphate (R01714, EC 4.2.3.5). Catalysed by chorismate synthase: CA2559_11018.

[Reaction sequence 3]
Step 1: Chorismate <=> Prephenate (R01715, EC 5.4.99.5). Catalysed by chorismate mutase: CA2559_07385.
Step 2: Prephenate => Phenylpyruvate. Prephenate <=> Phenylpyruvate + H2O + CO2 (R01373, EC 4.2.1.51). Catalysed by prephenate dehydratase: CA2559_07375.
Step 3: Phenylpyruvate <=> L-Phenylalanine. L-Phenylalanine + 2-Oxoglutarate <=> Phenylpyruvate + L-Glutamate (R00694, EC 2.6.1.1, 2.6.1.9). Catalysed by aspartate aminotransferase: CA2559_07350, CA2559_07891; histidinol-phosphate aminotransferase: CA2559_09006.

[Further reactions]
  3-(4-Hydroxyphenyl)pyruvate <=> L-Tyrosine. L-Tyrosine + 2-Oxoglutarate <=> 3-(4-Hydroxyphenyl)pyruvate + L-Glutamate (R00734, EC 2.6.1.1, 2.6.1.9). Catalysed by aspartate aminotransferase: CA2559_07350, CA2559_07891; histidinol-phosphate aminotransferase: CA2559_09006.
  L-Arogenate => L-Phenylalanine. L-Arogenate <=> L-Phenylalanine + H2O + CO2 (R00691, EC 4.2.1.51). Catalysed by prephenate dehydratase: CA2559_07375.
  Indoleglycerol phosphate <=> Indole. Indoleglycerol phosphate <=> Indole + D-Glyceraldehyde 3-phosphate (R02340, EC 4.2.1.20). Catalysed by tryptophan synthase alpha chain: CA2559_08026; tryptophan synthase beta chain: CA2559_06380.
  Indole => L-Tryptophan. L-Serine + Indole <=> L-Tryptophan + H2O (R00674, EC 4.2.1.20). Catalysed by tryptophan synthase alpha chain: CA2559_08026; tryptophan synthase beta chain: CA2559_06380.
  L-Phenylalanine => L-Tyrosine. Tetrahydrobiopterin + L-Phenylalanine + Oxygen <=> Dihydrobiopterin + L-Tyrosine + H2O (R01795, EC 1.14.16.1). Catalysed by phenylalanine-4-hydroxylase: CA2559_05350.

The pathway described above: Phenylalanine, tyrosine and tryptophan biosynthesis - Croceibacter atlanticus
KEGG pathway cat00400
Class: Metabolism > Amino acid metabolism

[Modules complete in this genome]
  Tryptophan biosynthesis, chorismate => tryptophan (M00023)
